GMP biosynthesis in Pelobium manganitolerans

Class: Purine metabolism. Proteins placed by automatic annotation (unreviewed entries).

Sub-pathway: GMP from XMP (L-Gln route)
Step 1 of 1: GMP synthase (glutamine-hydrolyzing) (EC 6.3.5.2). Genes: guaA (BCY91_05650, A0A419S4I4)
  XMP + L-glutamine + ATP + H2O = GMP + L-glutamate + AMP + diphosphate + 2 H(+) [RHEA:11680]
